EMBL GEMs Flavobacterium frigoris DSM 15719: Glycine and Serine Metabolism
Organism: Flavobacterium frigoris DSM 15719
9 reactions and 10 genes.
The model file names no subsystems; reactions are grouped by the subsystem or pathway that their identifiers have in BiGG, VMH, KEGG or MetaCyc, so a group may be only a fragment of its pathway.

1. Alanine glyoxylate aminotransferase  irreversible (AGTi), EC 2.6.1.44
   L-Alanine + Glyoxylate <=> Glycine + Pyruvate  (cytosol)
   Genes: WP_074723407.1

2. Glycine hydroxymethyltransferase, reversible (GHMT2r), EC 2.1.2.1
   L-Serine + 5,6,7,8-Tetrahydrofolate <=> Glycine + H2O + 5,10-Methylenetetrahydrofolate  (cytosol)
   Genes: WP_074722357.1

3. Glycine C-acetyltransferase (GLYAT), EC 2.3.1.37
   Acetyl-CoA + Glycine <=> L-2-Amino-3-oxobutanoate + CoA  (cytosol)
   Genes: WP_074720686.1 or WP_074723203.1

4. D-serine dehydrogenase (DSERDHr)
   NADP+ + D-Serine <=> 2-Aminomalonate semialdehyde + H+ + NADPH  (cytosol)
   Genes: WP_074720537.1

5. L-serine dehydrogenase (LSERDHr), EC 1.1.1.276
   NADP+ + L-Serine <=> 2-Aminomalonate semialdehyde + H+ + NADPH  (cytosol)
   Genes: WP_074720537.1 or WP_074724701.1

6. Phosphoglycerate dehydrogenase (PGCD), EC 1.1.1.95
   3-Phospho-D-glycerate + NAD+ => 3-Phosphohydroxypyruvate + H+ + NADH  (cytosol)
   Genes: WP_074723167.1

7. Phosphoserine transaminase (PSERT), EC 2.6.1.52
   3-Phosphohydroxypyruvate + L-Glutamate => 2-Oxoglutarate + O-Phospho-L-serine  (cytosol)
   Genes: WP_074723166.1

8. Phosphoserine phosphatase (L-serine) (PSP_L), EC 3.1.3.3
   H2O + O-Phospho-L-serine => Phosphate + L-Serine  (cytosol)
   Genes: WP_074721678.1

9. L-serine deaminase (SERD_L), EC 4.3.1.19
   L-Serine => Ammonium + Pyruvate  (cytosol)
   Genes: WP_074724654.1